# Biosynthesis of unsaturated fatty acids - Zobellella sp. DQSA1
KEGG pathway zob01040
Organism: Zobellella sp. DQSA1 (Prokaryotes > Bacteria > other Gammaproteobacteria > Zobellella)
Derived from the reference map by orthology, which does not show that the pathway is active here.
Only part of this genome's gene assignments is listed here.
Class: Metabolism > Lipid metabolism

Reactions
- Palmitoyl-CoA => Hexadecanoic acid. Palmitoyl-CoA + H2O <=> CoA + Hexadecanoic acid (R01274, EC 3.1.2.2, 3.1.2.20, 3.1.2.-). Catalysed by acyl-CoA thioesterase I: ACEVBK_15395; acyl-CoA thioesterase II: tesB (ACEVBK_13520); acyl-CoA thioesterase: yciA (ACEVBK_05895).
